Traes_2AL_F24D031AA targets (part 2 of 14)
Triticum aestivum, PlantRegMap

Genes with the motif in their promoter, continued:
TRAES3BF041000120CFD_g, TRAES3BF041000130CFD_g, TRAES3BF041000150CFD_g, TRAES3BF041100010CFD_g, TRAES3BF041100020CFD_g, TRAES3BF041100030CFD_g, TRAES3BF041100050CFD_g, TRAES3BF041300040CFD_g, TRAES3BF041300060CFD_g, TRAES3BF041300070CFD_g, TRAES3BF041300080CFD_g, TRAES3BF041400040CFD_g, TRAES3BF041600010CFD_g, TRAES3BF041600020CFD_g, TRAES3BF041600050CFD_g, TRAES3BF041800040CFD_g, TRAES3BF042000030CFD_g, TRAES3BF042100030CFD_g, TRAES3BF042100040CFD_g, TRAES3BF042100050CFD_g, TRAES3BF042100080CFD_g, TRAES3BF042100180CFD_g, TRAES3BF042100190CFD_g, TRAES3BF042200010CFD_g, TRAES3BF042200020CFD_g,
TRAES3BF042200040CFD_g, TRAES3BF042300020CFD_g, TRAES3BF042500020CFD_g, TRAES3BF042500030CFD_g, TRAES3BF042500040CFD_g, TRAES3BF042500050CFD_g, TRAES3BF042500060CFD_g, TRAES3BF042800010CFD_g, TRAES3BF042800020CFD_g, TRAES3BF042800030CFD_g, TRAES3BF042800040CFD_g, TRAES3BF042800050CFD_g, TRAES3BF042800090CFD_g, TRAES3BF042800100CFD_g, TRAES3BF042900010CFD_g, TRAES3BF042900020CFD_g, TRAES3BF043100010CFD_NCG, TRAES3BF043100020CFD_g, TRAES3BF043100030CFD_g, TRAES3BF043300010CFD_g, TRAES3BF043400010CFD_g, TRAES3BF043500040CFD_g, TRAES3BF043500040CFD_TG, TRAES3BF043500050CFD_g, TRAES3BF043600060CFD_g,
TRAES3BF043600070CFD_g, TRAES3BF043600130CFD_g, TRAES3BF043700020CFD_g, TRAES3BF043700050CFD_g, TRAES3BF043700060CFD_g, TRAES3BF043700070CFD_g, TRAES3BF043700080CFD_g, TRAES3BF043700090CFD_g, TRAES3BF043700100CFD_g, TRAES3BF043700120CFD_g, TRAES3BF043700160CFD_g, TRAES3BF043700170CFD_g, TRAES3BF043700240CFD_g, TRAES3BF043700260CFD_g, TRAES3BF043700270CFD_g, TRAES3BF044000020CFD_TG, TRAES3BF044000040CFD_g, TRAES3BF044000040CFD_TG, TRAES3BF044000060CFD_g, TRAES3BF044000060CFD_TG, TRAES3BF044000080CFD_g, TRAES3BF044000120CFD_g, TRAES3BF044000130CFD_g, TRAES3BF044000140CFD_g, TRAES3BF044100010CFD_g,
TRAES3BF044100020CFD_TG, TRAES3BF044100050CFD_TG, TRAES3BF044100060CFD_g, TRAES3BF044100070CFD_g, TRAES3BF044100070CFD_TG, TRAES3BF044100080CFD_g, TRAES3BF044100090CFD_g, TRAES3BF044100090CFD_TG, TRAES3BF044200010CFD_g, TRAES3BF044200030CFD_g, TRAES3BF044200060CFD_g, TRAES3BF044200070CFD_g, TRAES3BF044200080CFD_g, TRAES3BF044200110CFD_g, TRAES3BF044200120CFD_g, TRAES3BF044200130CFD_g, TRAES3BF044200150CFD_g, TRAES3BF044200160CFD_g, TRAES3BF044200200CFD_g, TRAES3BF044200250CFD_g, TRAES3BF044200260CFD_g, TRAES3BF044200270CFD_g, TRAES3BF044200280CFD_g, TRAES3BF044200290CFD_g, TRAES3BF044300010CFD_g,
TRAES3BF044400010CFD_g, TRAES3BF044400030CFD_g, TRAES3BF044400050CFD_g, TRAES3BF044400060CFD_g, TRAES3BF044400070CFD_g, TRAES3BF044400080CFD_g, TRAES3BF044400090CFD_g, TRAES3BF044500010CFD_NCG, TRAES3BF044500040CFD_g, TRAES3BF044500050CFD_g, TRAES3BF045000020CFD_g, TRAES3BF045200020CFD_g, TRAES3BF045300010CFD_g, TRAES3BF045400020CFD_g, TRAES3BF045400030CFD_g, TRAES3BF045400040CFD_g, TRAES3BF045500010CFD_g, TRAES3BF045500030CFD_g, TRAES3BF045500060CFD_g, TRAES3BF045500070CFD_g, TRAES3BF045500080CFD_g, TRAES3BF045500110CFD_g, TRAES3BF045500140CFD_g, TRAES3BF045500160CFD_g, TRAES3BF045500180CFD_g,
TRAES3BF045500210CFD_g, TRAES3BF045500220CFD_g, TRAES3BF045500230CFD_g, TRAES3BF045500260CFD_g, TRAES3BF045500290CFD_g, TRAES3BF045600040CFD_g, TRAES3BF045600050CFD_g, TRAES3BF045600080CFD_g, TRAES3BF045700010CFD_g, TRAES3BF045700040CFD_g, TRAES3BF045700060CFD_g, TRAES3BF046100020CFD_g, TRAES3BF046100030CFD_g, TRAES3BF046100040CFD_g, TRAES3BF046100090CFD_g, TRAES3BF046300020CFD_g, TRAES3BF046300040CFD_g, TRAES3BF046300060CFD_g, TRAES3BF046300080CFD_g, TRAES3BF046300090CFD_g, TRAES3BF046300100CFD_g, TRAES3BF046300110CFD_g, TRAES3BF046300140CFD_g, TRAES3BF046300150CFD_g, TRAES3BF046300170CFD_g,
TRAES3BF046300180CFD_g, TRAES3BF046300200CFD_g, TRAES3BF046300210CFD_g, TRAES3BF046400010CFD_g, TRAES3BF046400030CFD_g, TRAES3BF046400050CFD_g, TRAES3BF046600030CFD_g, TRAES3BF046700030CFD_g, TRAES3BF046900010CFD_NCG, TRAES3BF047000010CFD_g, TRAES3BF047000020CFD_g, TRAES3BF047000030CFD_g, TRAES3BF047300010CFD_NCG, TRAES3BF047800010CFD_g, TRAES3BF048200010CFD_TG, TRAES3BF048200040CFD_g, TRAES3BF048200050CFD_g, TRAES3BF048200060CFD_g, TRAES3BF048400020CFD_g, TRAES3BF048400030CFD_g, TRAES3BF048400050CFD_g, TRAES3BF048400060CFD_g, TRAES3BF048400070CFD_g, TRAES3BF048500010CFD_g, TRAES3BF048500030CFD_g,
TRAES3BF048500050CFD_g, TRAES3BF048700020CFD_g, TRAES3BF048700090CFD_g, TRAES3BF048700110CFD_g, TRAES3BF048800020CFD_g, TRAES3BF048800030CFD_g, TRAES3BF048800040CFD_g, TRAES3BF048800050CFD_g, TRAES3BF048800080CFD_g, TRAES3BF048900010CFD_g, TRAES3BF048900020CFD_g, TRAES3BF048900080CFD_g, TRAES3BF048900090CFD_g, TRAES3BF048900140CFD_g, TRAES3BF048900150CFD_g, TRAES3BF048900180CFD_g, TRAES3BF048900200CFD_g, TRAES3BF048900210CFD_g, TRAES3BF049200010CFD_g, TRAES3BF049600010CFD_g, TRAES3BF049800010CFD_g, TRAES3BF049800040CFD_g, TRAES3BF049800050CFD_g, TRAES3BF049800080CFD_g, TRAES3BF049800100CFD_g,
TRAES3BF049800110CFD_g, TRAES3BF049800180CFD_g, TRAES3BF050100010CFD_g, TRAES3BF050200020CFD_g, TRAES3BF050200040CFD_g, TRAES3BF050200060CFD_g, TRAES3BF050300030CFD_g, TRAES3BF050300050CFD_g, TRAES3BF050700010CFD_g, TRAES3BF050800010CFD_g, TRAES3BF050800030CFD_g, TRAES3BF050800070CFD_g, TRAES3BF050800080CFD_g, TRAES3BF050800230CFD_g, TRAES3BF050800320CFD_g, TRAES3BF050800360CFD_g, TRAES3BF050800370CFD_g, TRAES3BF050800380CFD_g, TRAES3BF050800390CFD_g, TRAES3BF050900030CFD_g, TRAES3BF050900050CFD_g, TRAES3BF050900070CFD_g, TRAES3BF050900090CFD_g, TRAES3BF051200050CFD_g, TRAES3BF051200080CFD_g,
TRAES3BF051200090CFD_g, TRAES3BF051200120CFD_g, TRAES3BF051300010CFD_g, TRAES3BF051300020CFD_g, TRAES3BF051300030CFD_g, TRAES3BF051300040CFD_g, TRAES3BF051400050CFD_g, TRAES3BF051600010CFD_g, TRAES3BF051600030CFD_g, TRAES3BF051600120CFD_g, TRAES3BF051700010CFD_g, TRAES3BF051700020CFD_g, TRAES3BF051800010CFD_g, TRAES3BF052000020CFD_g, TRAES3BF052000050CFD_g, TRAES3BF052200010CFD_g, TRAES3BF052200030CFD_g, TRAES3BF052200040CFD_g, TRAES3BF052300040CFD_g, TRAES3BF052400030CFD_g, TRAES3BF052500030CFD_ncg, TRAES3BF052500050CFD_g, TRAES3BF052500060CFD_g, TRAES3BF052600010CFD_g, TRAES3BF052600020CFD_g,
TRAES3BF052700010CFD_g, TRAES3BF052700030CFD_g, TRAES3BF052700050CFD_g, TRAES3BF052700070CFD_g, TRAES3BF052700080CFD_g, TRAES3BF052700130CFD_g, TRAES3BF052700150CFD_g, TRAES3BF052700160CFD_g, TRAES3BF052700180CFD_g, TRAES3BF052700190CFD_g, TRAES3BF052700200CFD_g, TRAES3BF052700230CFD_g, TRAES3BF052700370CFD_g, TRAES3BF052700390CFD_g, TRAES3BF052700400CFD_g, TRAES3BF052700410CFD_g, TRAES3BF052800020CFD_g, TRAES3BF053000010CFD_g, TRAES3BF053000020CFD_g, TRAES3BF053000030CFD_g, TRAES3BF053000040CFD_g, TRAES3BF053000050CFD_g, TRAES3BF053100020CFD_g, TRAES3BF053100060CFD_g, TRAES3BF053100180CFD_g,
TRAES3BF053300010CFD_g, TRAES3BF053400010CFD_g, TRAES3BF053500010CFD_g, TRAES3BF053500020CFD_g, TRAES3BF053500030CFD_g, TRAES3BF053500100CFD_g, TRAES3BF053500120CFD_g, TRAES3BF053500140CFD_g, TRAES3BF053500160CFD_g, TRAES3BF053800030CFD_g, TRAES3BF053800050CFD_g, TRAES3BF053900030CFD_g, TRAES3BF053900040CFD_g, TRAES3BF054200010CFD_g, TRAES3BF054300010CFD_g, TRAES3BF054300040CFD_g, TRAES3BF054400020CFD_g, TRAES3BF054400050CFD_g, TRAES3BF054400060CFD_g, TRAES3BF054400080CFD_g, TRAES3BF054400160CFD_g, TRAES3BF054700010CFD_g, TRAES3BF054800010CFD_g, TRAES3BF054800060CFD_g, TRAES3BF054900010CFD_g,
TRAES3BF054900040CFD_g, TRAES3BF054900050CFD_g, TRAES3BF054900080CFD_g, TRAES3BF055300010CFD_g, TRAES3BF055300030CFD_g, TRAES3BF055300040CFD_g, TRAES3BF055400010CFD_g, TRAES3BF055400020CFD_g, TRAES3BF055900010CFD_g, TRAES3BF056100010CFD_g, TRAES3BF056300010CFD_g, TRAES3BF056300010CFD_NCG, TRAES3BF056300050CFD_g, TRAES3BF056400020CFD_g, TRAES3BF056700010CFD_g, TRAES3BF056700020CFD_g, TRAES3BF056700040CFD_g, TRAES3BF056800020CFD_g, TRAES3BF056800060CFD_g, TRAES3BF056800100CFD_g, TRAES3BF056900010CFD_g, TRAES3BF056900020CFD_g, TRAES3BF056900040CFD_g, TRAES3BF056900050CFD_g, TRAES3BF056900060CFD_g,
TRAES3BF057100010CFD_g, TRAES3BF057300020CFD_g, TRAES3BF057400050CFD_g, TRAES3BF057500010CFD_g, TRAES3BF057600030CFD_g, TRAES3BF057600060CFD_g, TRAES3BF057600070CFD_g, TRAES3BF057600100CFD_g, TRAES3BF057700010CFD_g, TRAES3BF057800010CFD_g, TRAES3BF057800030CFD_g, TRAES3BF057800100CFD_g, TRAES3BF057900010CFD_g, TRAES3BF057900010CFD_NCG, TRAES3BF057900020CFD_NCG, TRAES3BF057900040CFD_g, TRAES3BF057900060CFD_g, TRAES3BF057900080CFD_g, TRAES3BF057900100CFD_g, TRAES3BF057900110CFD_g, TRAES3BF057900120CFD_g, TRAES3BF057900130CFD_g, TRAES3BF057900150CFD_g, TRAES3BF058100020CFD_g, TRAES3BF058100050CFD_g,
TRAES3BF058100060CFD_g, TRAES3BF058100080CFD_g, TRAES3BF058100100CFD_g, TRAES3BF058100120CFD_g, TRAES3BF058100160CFD_g, TRAES3BF058100170CFD_g, TRAES3BF058100180CFD_g, TRAES3BF058100200CFD_g, TRAES3BF058200010CFD_g, TRAES3BF058200040CFD_g, TRAES3BF058200060CFD_g, TRAES3BF058200070CFD_g, TRAES3BF058300010CFD_g, TRAES3BF058400010CFD_g, TRAES3BF058400030CFD_g, TRAES3BF058400040CFD_g, TRAES3BF058700010CFD_g, TRAES3BF058700020CFD_g, TRAES3BF058700030CFD_g, TRAES3BF058700080CFD_g, TRAES3BF058700100CFD_g, TRAES3BF058900020CFD_g, TRAES3BF058900030CFD_g, TRAES3BF058900050CFD_g, TRAES3BF058900080CFD_g,
TRAES3BF058900120CFD_g, TRAES3BF059100010CFD_g, TRAES3BF059100040CFD_g, TRAES3BF059200010CFD_TG, TRAES3BF059200020CFD_g, TRAES3BF059200050CFD_g, TRAES3BF059300010CFD_g, TRAES3BF059400030CFD_g, TRAES3BF059600010CFD_g, TRAES3BF059600040CFD_g, TRAES3BF059600050CFD_g, TRAES3BF060000020CFD_g, TRAES3BF060000030CFD_g, TRAES3BF060000060CFD_g, TRAES3BF060000110CFD_g, TRAES3BF060000120CFD_g, TRAES3BF060000140CFD_g, TRAES3BF060100030CFD_g, TRAES3BF060100040CFD_g, TRAES3BF060100050CFD_g, TRAES3BF060100060CFD_g, TRAES3BF060100070CFD_g, TRAES3BF060200010CFD_g, TRAES3BF060200040CFD_g, TRAES3BF060200050CFD_g,
TRAES3BF060200100CFD_g, TRAES3BF060200160CFD_g, TRAES3BF060400020CFD_g, TRAES3BF060400050CFD_g, TRAES3BF060400060CFD_g, TRAES3BF060400070CFD_g, TRAES3BF060400080CFD_g, TRAES3BF060400140CFD_g, TRAES3BF060400230CFD_g, TRAES3BF060400240CFD_g, TRAES3BF060400260CFD_g, TRAES3BF060500030CFD_g, TRAES3BF060500050CFD_g, TRAES3BF060500110CFD_g, TRAES3BF060500120CFD_g, TRAES3BF060500130CFD_g, TRAES3BF060500150CFD_g, TRAES3BF060500160CFD_g, TRAES3BF060500170CFD_g, TRAES3BF060500190CFD_g, TRAES3BF060500220CFD_g, TRAES3BF060500300CFD_g, TRAES3BF060500310CFD_g, TRAES3BF060500340CFD_g, TRAES3BF060500360CFD_g,
TRAES3BF060500370CFD_g, TRAES3BF060500410CFD_g, TRAES3BF060600040CFD_g, TRAES3BF060600150CFD_g, TRAES3BF060600250CFD_g, TRAES3BF060600270CFD_g, TRAES3BF060700020CFD_g, TRAES3BF060700070CFD_g, TRAES3BF060700080CFD_g, TRAES3BF060800020CFD_g, TRAES3BF060900010CFD_g, TRAES3BF060900020CFD_g, TRAES3BF061100040CFD_g, TRAES3BF061100070CFD_g, TRAES3BF061100080CFD_g, TRAES3BF061100140CFD_g, TRAES3BF061100160CFD_g, TRAES3BF061200010CFD_g, TRAES3BF061200020CFD_g, TRAES3BF061200040CFD_g, TRAES3BF061200060CFD_g, TRAES3BF061300020CFD_g, TRAES3BF061400020CFD_g, TRAES3BF061400040CFD_g, TRAES3BF061400080CFD_g,
TRAES3BF061500010CFD_g, TRAES3BF061500030CFD_g, TRAES3BF061500050CFD_g, TRAES3BF061500070CFD_g, TRAES3BF061500080CFD_g, TRAES3BF061500200CFD_g, TRAES3BF061600050CFD_g, TRAES3BF061600070CFD_g, TRAES3BF061600140CFD_g, TRAES3BF061600150CFD_g, TRAES3BF061700030CFD_g, TRAES3BF061700040CFD_g, TRAES3BF061700070CFD_g, TRAES3BF061700080CFD_g, TRAES3BF061700100CFD_g, TRAES3BF061800020CFD_g, TRAES3BF062000010CFD_g, TRAES3BF062000020CFD_g, TRAES3BF062200020CFD_g, TRAES3BF062500010CFD_g, TRAES3BF062500060CFD_g, TRAES3BF062500070CFD_g, TRAES3BF062500090CFD_g, TRAES3BF062600010CFD_g, TRAES3BF062700010CFD_g,
TRAES3BF062700040CFD_g, TRAES3BF062900030CFD_g, TRAES3BF063000030CFD_g, TRAES3BF063200060CFD_g, TRAES3BF063300010CFD_g, TRAES3BF063400010CFD_g, TRAES3BF063400030CFD_g, TRAES3BF063400080CFD_g, TRAES3BF063600040CFD_g, TRAES3BF063600060CFD_g, TRAES3BF063600130CFD_g, TRAES3BF063600170CFD_g, TRAES3BF063600180CFD_g, TRAES3BF063800040CFD_g, TRAES3BF063900020CFD_g, TRAES3BF064000020CFD_g, TRAES3BF064000030CFD_g, TRAES3BF064200020CFD_g, TRAES3BF064300040CFD_g, TRAES3BF064500010CFD_g, TRAES3BF064500030CFD_g, TRAES3BF064500040CFD_g, TRAES3BF064500060CFD_g, TRAES3BF064500070CFD_g, TRAES3BF064600010CFD_g,
TRAES3BF064700010CFD_g, TRAES3BF064700040CFD_g, TRAES3BF064700050CFD_g, TRAES3BF064700080CFD_g, TRAES3BF064800010CFD_g, TRAES3BF064800010CFD_TG, TRAES3BF064800020CFD_g, TRAES3BF064800020CFD_TG, TRAES3BF064800040CFD_g, TRAES3BF064800050CFD_g, TRAES3BF064800060CFD_g, TRAES3BF064800070CFD_g, TRAES3BF064800090CFD_g, TRAES3BF064800170CFD_g, TRAES3BF064800190CFD_g, TRAES3BF064800210CFD_g, TRAES3BF064900030CFD_g, TRAES3BF064900040CFD_g, TRAES3BF065000010CFD_g, TRAES3BF065000030CFD_g, TRAES3BF065000050CFD_g, TRAES3BF065100010CFD_g, TRAES3BF065100020CFD_g, TRAES3BF065100030CFD_g, TRAES3BF065100050CFD_g,
TRAES3BF065400010CFD_TG, TRAES3BF065400020CFD_TG, TRAES3BF065400030CFD_g, TRAES3BF065400050CFD_g, TRAES3BF065400060CFD_g, TRAES3BF065400070CFD_g, TRAES3BF065400090CFD_g, TRAES3BF065400170CFD_g, TRAES3BF065400180CFD_g, TRAES3BF065400260CFD_g, TRAES3BF065400270CFD_g, TRAES3BF065700010CFD_g, TRAES3BF065700030CFD_g, TRAES3BF065800010CFD_g, TRAES3BF065800020CFD_g, TRAES3BF065800030CFD_g, TRAES3BF066000020CFD_g, TRAES3BF066000050CFD_g, TRAES3BF066000070CFD_g, TRAES3BF066000080CFD_g, TRAES3BF066000110CFD_g, TRAES3BF066100010CFD_g, TRAES3BF066100070CFD_g, TRAES3BF066100080CFD_g, TRAES3BF066100090CFD_g,
TRAES3BF066100100CFD_g, TRAES3BF066100110CFD_g, TRAES3BF066200010CFD_g, TRAES3BF066200020CFD_g, TRAES3BF066200030CFD_g, TRAES3BF066400010CFD_g, TRAES3BF066400040CFD_g, TRAES3BF066600010CFD_g, TRAES3BF066700030CFD_g, TRAES3BF066700060CFD_g, TRAES3BF066700100CFD_g, TRAES3BF066700130CFD_g, TRAES3BF066700140CFD_g, TRAES3BF066900020CFD_g, TRAES3BF066900030CFD_g, TRAES3BF066900040CFD_g, TRAES3BF066900070CFD_g, TRAES3BF066900090CFD_g, TRAES3BF066900130CFD_g, TRAES3BF067100010CFD_g, TRAES3BF067200010CFD_g, TRAES3BF067600010CFD_g, TRAES3BF067700010CFD_g, TRAES3BF067800030CFD_g, TRAES3BF067800070CFD_g,
TRAES3BF067800100CFD_g, TRAES3BF067800140CFD_g, TRAES3BF067800150CFD_g, TRAES3BF067800160CFD_g, TRAES3BF067800180CFD_g, TRAES3BF067800210CFD_g, TRAES3BF067800220CFD_g, TRAES3BF067800260CFD_g, TRAES3BF067800270CFD_g, TRAES3BF067800300CFD_g, TRAES3BF068000010CFD_g, TRAES3BF068400030CFD_g, TRAES3BF068500010CFD_g, TRAES3BF068500040CFD_g, TRAES3BF068500060CFD_g, TRAES3BF068500080CFD_g, TRAES3BF068500090CFD_g, TRAES3BF068500160CFD_g, TRAES3BF068600040CFD_g, TRAES3BF068600060CFD_g, TRAES3BF068700030CFD_g, TRAES3BF068700040CFD_g, TRAES3BF068700080CFD_g, TRAES3BF068800020CFD_g, TRAES3BF068800030CFD_g,
TRAES3BF068900020CFD_g, TRAES3BF068900030CFD_g, TRAES3BF068900040CFD_g, TRAES3BF068900050CFD_g, TRAES3BF068900060CFD_g, TRAES3BF069000020CFD_g, TRAES3BF069000050CFD_g, TRAES3BF069100010CFD_g, TRAES3BF069100020CFD_g, TRAES3BF069100050CFD_g, TRAES3BF069100060CFD_g, TRAES3BF069100090CFD_g, TRAES3BF069300030CFD_g, TRAES3BF069300040CFD_g, TRAES3BF069300050CFD_g, TRAES3BF069600160CFD_g, TRAES3BF069600190CFD_g, TRAES3BF069600230CFD_g, TRAES3BF069600280CFD_g, TRAES3BF069600300CFD_g, TRAES3BF069700020CFD_g, TRAES3BF069900010CFD_g, TRAES3BF070000010CFD_g, TRAES3BF070300010CFD_g, TRAES3BF070400020CFD_g,
TRAES3BF070400030CFD_g, TRAES3BF070700010CFD_g, TRAES3BF070800010CFD_g, TRAES3BF070800020CFD_g, TRAES3BF070800030CFD_g, TRAES3BF070800050CFD_g, TRAES3BF070900130CFD_g, TRAES3BF070900140CFD_g, TRAES3BF070900170CFD_g, TRAES3BF071000010CFD_g, TRAES3BF071000040CFD_g, TRAES3BF071100010CFD_g, TRAES3BF071100030CFD_g, TRAES3BF071100080CFD_g, TRAES3BF071100110CFD_g, TRAES3BF071200020CFD_TG, TRAES3BF071200030CFD_g, TRAES3BF071200030CFD_TG, TRAES3BF071200040CFD_g, TRAES3BF071300020CFD_g, TRAES3BF071300020CFD_TG, TRAES3BF071300040CFD_g, TRAES3BF071300050CFD_g, TRAES3BF071300070CFD_g, TRAES3BF071300110CFD_g,
TRAES3BF071300120CFD_g, TRAES3BF071700010CFD_g, TRAES3BF072300020CFD_g, TRAES3BF072300070CFD_g, TRAES3BF072300090CFD_g, TRAES3BF072300120CFD_g, TRAES3BF072300150CFD_g, TRAES3BF072300170CFD_g, TRAES3BF072300220CFD_g, TRAES3BF072400030CFD_g, TRAES3BF072400040CFD_g, TRAES3BF072400050CFD_g, TRAES3BF072400060CFD_g, TRAES3BF072400070CFD_g, TRAES3BF072400080CFD_g, TRAES3BF072400090CFD_g, TRAES3BF072400100CFD_g, TRAES3BF072400130CFD_g, TRAES3BF072400140CFD_g, TRAES3BF072400160CFD_g, TRAES3BF072400180CFD_g, TRAES3BF072400190CFD_g, TRAES3BF072400200CFD_g, TRAES3BF072400210CFD_g, TRAES3BF072400290CFD_g,
TRAES3BF072400300CFD_g, TRAES3BF072400340CFD_g, TRAES3BF072500020CFD_g, TRAES3BF072500040CFD_g, TRAES3BF072500050CFD_g, TRAES3BF072500090CFD_g, TRAES3BF072500110CFD_g, TRAES3BF072500150CFD_g, TRAES3BF072600020CFD_g, TRAES3BF072600040CFD_g, TRAES3BF072600060CFD_g, TRAES3BF072800030CFD_g, TRAES3BF073300020CFD_g, TRAES3BF073300060CFD_g, TRAES3BF073300070CFD_g, TRAES3BF073300080CFD_g, TRAES3BF073300090CFD_g, TRAES3BF073300130CFD_g, TRAES3BF073300140CFD_g, TRAES3BF073300150CFD_g, TRAES3BF073300160CFD_g, TRAES3BF073500010CFD_g, TRAES3BF073600050CFD_g, TRAES3BF073600090CFD_g, TRAES3BF073600120CFD_g,
TRAES3BF073600130CFD_g, TRAES3BF073700020CFD_g, TRAES3BF073700030CFD_g, TRAES3BF073700070CFD_g, TRAES3BF073700080CFD_g, TRAES3BF073700090CFD_g, TRAES3BF073700100CFD_g, TRAES3BF073700130CFD_g, TRAES3BF073700160CFD_g, TRAES3BF073700180CFD_g, TRAES3BF073700190CFD_g, TRAES3BF073800010CFD_g, TRAES3BF073800020CFD_g, TRAES3BF074000010CFD_g, TRAES3BF074000020CFD_g, TRAES3BF074100010CFD_g, TRAES3BF074100030CFD_g, TRAES3BF074200010CFD_g, TRAES3BF074200040CFD_g, TRAES3BF074200060CFD_g, TRAES3BF074200070CFD_g, TRAES3BF074200080CFD_g, TRAES3BF074200110CFD_g, TRAES3BF074200120CFD_g, TRAES3BF074300020CFD_g,
TRAES3BF074300030CFD_g, TRAES3BF074300070CFD_g, TRAES3BF074300080CFD_g, TRAES3BF074400010CFD_g, TRAES3BF074400020CFD_g, TRAES3BF074400040CFD_g, TRAES3BF074400070CFD_g, TRAES3BF074400080CFD_g, TRAES3BF074500020CFD_g, TRAES3BF074700030CFD_g, TRAES3BF074800010CFD_g, TRAES3BF074800030CFD_g, TRAES3BF074800120CFD_g, TRAES3BF074900030CFD_g, TRAES3BF074900040CFD_g, TRAES3BF075000010CFD_g, TRAES3BF075100040CFD_g, TRAES3BF075200020CFD_g, TRAES3BF075200030CFD_g, TRAES3BF075200050CFD_g, TRAES3BF075300010CFD_g, TRAES3BF075300020CFD_g, TRAES3BF075400020CFD_g, TRAES3BF075400030CFD_g, TRAES3BF075400040CFD_g,
TRAES3BF075600050CFD_g, TRAES3BF075700010CFD_g, TRAES3BF075800050CFD_g, TRAES3BF075800110CFD_g, TRAES3BF075800130CFD_g, TRAES3BF075800140CFD_g, TRAES3BF075800150CFD_g, TRAES3BF075900020CFD_g, TRAES3BF076000010CFD_g, TRAES3BF076000020CFD_g, TRAES3BF076000040CFD_g, TRAES3BF076000050CFD_g, TRAES3BF076000060CFD_g, TRAES3BF076300010CFD_g, TRAES3BF076300020CFD_g, TRAES3BF076300030CFD_g, TRAES3BF076300040CFD_g, TRAES3BF076300080CFD_g, TRAES3BF076600020CFD_g, TRAES3BF076700020CFD_g, TRAES3BF076800010CFD_TG, TRAES3BF076800020CFD_g, TRAES3BF076800030CFD_g, TRAES3BF076800050CFD_g, TRAES3BF076800060CFD_g,
TRAES3BF076900010CFD_g, TRAES3BF076900050CFD_g, TRAES3BF076900060CFD_g, TRAES3BF077100010CFD_g, TRAES3BF077100020CFD_g, TRAES3BF077200010CFD_g, TRAES3BF077200020CFD_g, TRAES3BF077200040CFD_g, TRAES3BF077300020CFD_g, TRAES3BF077300040CFD_g, TRAES3BF077300060CFD_g, TRAES3BF077500010CFD_g, TRAES3BF077500030CFD_g, TRAES3BF077500050CFD_g, TRAES3BF077600010CFD_g, TRAES3BF077600080CFD_g, TRAES3BF077600100CFD_g, TRAES3BF077600110CFD_g, TRAES3BF077600120CFD_g, TRAES3BF077700040CFD_g, TRAES3BF077900030CFD_g, TRAES3BF077900050CFD_g, TRAES3BF077900060CFD_g, TRAES3BF077900070CFD_g, TRAES3BF078000010CFD_g,
TRAES3BF078000020CFD_g, TRAES3BF078000030CFD_g, TRAES3BF078000040CFD_g, TRAES3BF078000110CFD_g, TRAES3BF078000120CFD_g, TRAES3BF078300010CFD_g, TRAES3BF078300020CFD_g, TRAES3BF078300030CFD_g, TRAES3BF078300040CFD_g, TRAES3BF078400020CFD_g, TRAES3BF078400030CFD_g, TRAES3BF078500140CFD_g, TRAES3BF078500210CFD_g, TRAES3BF078700020CFD_g, TRAES3BF078700140CFD_g, TRAES3BF078700180CFD_g, TRAES3BF078800010CFD_g, TRAES3BF078900050CFD_g, TRAES3BF078900060CFD_g, TRAES3BF079000020CFD_g, TRAES3BF079100040CFD_g, TRAES3BF079100050CFD_g, TRAES3BF079100060CFD_g, TRAES3BF079100080CFD_g, TRAES3BF079100090CFD_g,
TRAES3BF079200060CFD_g, TRAES3BF079300010CFD_g, TRAES3BF079400010CFD_g, TRAES3BF079700060CFD_g, TRAES3BF079700070CFD_g, TRAES3BF079700080CFD_g, TRAES3BF079800020CFD_g, TRAES3BF079900030CFD_g, TRAES3BF079900060CFD_g, TRAES3BF079900070CFD_g, TRAES3BF079900080CFD_g, TRAES3BF080000010CFD_g, TRAES3BF080000020CFD_g, TRAES3BF080100030CFD_g, TRAES3BF080100050CFD_g, TRAES3BF080100080CFD_g, TRAES3BF080100090CFD_g, TRAES3BF080100120CFD_g, TRAES3BF080100160CFD_g, TRAES3BF080100170CFD_g, TRAES3BF080100180CFD_g, TRAES3BF080100190CFD_g, TRAES3BF080300010CFD_g, TRAES3BF080500030CFD_g, TRAES3BF080500050CFD_g,
TRAES3BF080500070CFD_g, TRAES3BF080500080CFD_g, TRAES3BF080500100CFD_g, TRAES3BF080500110CFD_g, TRAES3BF080700010CFD_g, TRAES3BF080700040CFD_g, TRAES3BF080700060CFD_g, TRAES3BF080700070CFD_g, TRAES3BF081200010CFD_g, TRAES3BF081300010CFD_g, TRAES3BF081300020CFD_g, TRAES3BF081300040CFD_g, TRAES3BF081300050CFD_g, TRAES3BF081300060CFD_g, TRAES3BF081300130CFD_g, TRAES3BF081500010CFD_g, TRAES3BF081500050CFD_g, TRAES3BF081500060CFD_g, TRAES3BF081500070CFD_g, TRAES3BF081500080CFD_g, TRAES3BF081700020CFD_g, TRAES3BF082100050CFD_g, TRAES3BF082100060CFD_g, TRAES3BF082100110CFD_g, TRAES3BF082100130CFD_g,
TRAES3BF082100140CFD_g, TRAES3BF082100150CFD_g, TRAES3BF082300020CFD_g, TRAES3BF082300040CFD_g, TRAES3BF082400010CFD_g, TRAES3BF082400050CFD_g, TRAES3BF082400090CFD_g, TRAES3BF082500010CFD_g, TRAES3BF082500030CFD_g, TRAES3BF082500050CFD_g, TRAES3BF082500060CFD_g, TRAES3BF082500070CFD_g, TRAES3BF082600020CFD_g, TRAES3BF082600040CFD_g, TRAES3BF082600070CFD_g, TRAES3BF082600100CFD_g, TRAES3BF082600110CFD_g, TRAES3BF082600160CFD_g, TRAES3BF082600170CFD_g, TRAES3BF082800010CFD_g, TRAES3BF082800020CFD_g, TRAES3BF082800050CFD_g, TRAES3BF082800070CFD_g, TRAES3BF082800080CFD_g, TRAES3BF082800100CFD_g,
TRAES3BF082800110CFD_g, TRAES3BF082800120CFD_g, TRAES3BF082800140CFD_g, TRAES3BF082800150CFD_g, TRAES3BF082800180CFD_g, TRAES3BF082800200CFD_g, TRAES3BF082800240CFD_g, TRAES3BF082900010CFD_g, TRAES3BF082900030CFD_g, TRAES3BF083000030CFD_g, TRAES3BF083000040CFD_g, TRAES3BF083000080CFD_g, TRAES3BF083000090CFD_g, TRAES3BF083000230CFD_g, TRAES3BF083000270CFD_g, TRAES3BF083000280CFD_g, TRAES3BF083100010CFD_g, TRAES3BF083100020CFD_g, TRAES3BF083200010CFD_g, TRAES3BF083200020CFD_g, TRAES3BF083200050CFD_g, TRAES3BF083200060CFD_g, TRAES3BF083200070CFD_g, TRAES3BF083300010CFD_g, TRAES3BF083300020CFD_g,
TRAES3BF083300030CFD_g, TRAES3BF083400010CFD_g, TRAES3BF083400020CFD_g, TRAES3BF083600010CFD_g, TRAES3BF084100010CFD_g, TRAES3BF084200010CFD_g, TRAES3BF084200030CFD_g, TRAES3BF084300010CFD_g, TRAES3BF084300030CFD_g, TRAES3BF084400010CFD_g, TRAES3BF084500020CFD_g, TRAES3BF084600010CFD_g, TRAES3BF084600040CFD_g, TRAES3BF084700020CFD_g, TRAES3BF084700050CFD_g, TRAES3BF084800010CFD_g, TRAES3BF084900020CFD_g, TRAES3BF084900050CFD_g, TRAES3BF084900060CFD_g, TRAES3BF084900070CFD_g, TRAES3BF084900090CFD_g, TRAES3BF085100010CFD_g, TRAES3BF085300020CFD_g, TRAES3BF085400010CFD_g, TRAES3BF085400030CFD_g,
TRAES3BF085400040CFD_g, TRAES3BF085400050CFD_g, TRAES3BF085600010CFD_g, TRAES3BF085700010CFD_g, TRAES3BF085800080CFD_g, TRAES3BF086400010CFD_g, TRAES3BF086400020CFD_g, TRAES3BF086400040CFD_g, TRAES3BF086500020CFD_g, TRAES3BF086500040CFD_g, TRAES3BF086500070CFD_g, TRAES3BF086600020CFD_g, TRAES3BF086600050CFD_g, TRAES3BF086800010CFD_g, TRAES3BF086800050CFD_g, TRAES3BF086800060CFD_g, TRAES3BF086800070CFD_g, TRAES3BF086800100CFD_g, TRAES3BF086800110CFD_g, TRAES3BF086900010CFD_g, TRAES3BF086900020CFD_g, TRAES3BF086900030CFD_g, TRAES3BF087100050CFD_g, TRAES3BF087200010CFD_g, TRAES3BF087200020CFD_g,
TRAES3BF087200030CFD_g, TRAES3BF087300010CFD_g, TRAES3BF087300020CFD_g, TRAES3BF087500020CFD_g, TRAES3BF087600010CFD_g, TRAES3BF087600030CFD_g, TRAES3BF087700010CFD_g, TRAES3BF087800010CFD_g, TRAES3BF087800020CFD_g, TRAES3BF087800030CFD_g, TRAES3BF087800040CFD_g, TRAES3BF087900020CFD_g, TRAES3BF087900040CFD_g, TRAES3BF088200010CFD_g, TRAES3BF088400010CFD_g, TRAES3BF088900020CFD_g, TRAES3BF089000040CFD_g, TRAES3BF089000080CFD_g, TRAES3BF089000130CFD_g, TRAES3BF089000150CFD_g, TRAES3BF089000160CFD_g, TRAES3BF089000170CFD_g, TRAES3BF089000220CFD_g, TRAES3BF089000240CFD_g, TRAES3BF089200010CFD_g,
TRAES3BF089200040CFD_g, TRAES3BF089200050CFD_g, TRAES3BF089300010CFD_TG, TRAES3BF089300020CFD_TG, TRAES3BF089300110CFD_g, TRAES3BF089300140CFD_g, TRAES3BF089300150CFD_g, TRAES3BF089300180CFD_g, TRAES3BF089300190CFD_g, TRAES3BF089400060CFD_g, TRAES3BF089400070CFD_g, TRAES3BF089500040CFD_g, TRAES3BF089500090CFD_g, TRAES3BF089500150CFD_g, TRAES3BF089600010CFD_g, TRAES3BF089600030CFD_g, TRAES3BF089600040CFD_g, TRAES3BF089600060CFD_g, TRAES3BF089600070CFD_g, TRAES3BF089600100CFD_g, TRAES3BF089600120CFD_g, TRAES3BF089700020CFD_g, TRAES3BF089800010CFD_g, TRAES3BF089800030CFD_g, TRAES3BF089800040CFD_g,
TRAES3BF089900030CFD_g, TRAES3BF089900050CFD_g, TRAES3BF090100010CFD_g, TRAES3BF090100020CFD_g, TRAES3BF090100040CFD_g, TRAES3BF090100050CFD_g, TRAES3BF090100060CFD_g, TRAES3BF090100070CFD_g, TRAES3BF090100080CFD_g, TRAES3BF090100090CFD_g, TRAES3BF090100100CFD_g, TRAES3BF090100110CFD_g, TRAES3BF090100130CFD_g, TRAES3BF090100150CFD_g, TRAES3BF090100160CFD_g, TRAES3BF090200010CFD_g, TRAES3BF090200040CFD_g, TRAES3BF090300050CFD_g, TRAES3BF090300070CFD_g, TRAES3BF090300080CFD_g, TRAES3BF090300100CFD_g, TRAES3BF090300110CFD_g, TRAES3BF090300120CFD_g, TRAES3BF090400030CFD_g, TRAES3BF090400080CFD_g,
TRAES3BF090400090CFD_g, TRAES3BF090400120CFD_g, TRAES3BF090400130CFD_g, TRAES3BF090400140CFD_g, TRAES3BF090500020CFD_g, TRAES3BF090500050CFD_g, TRAES3BF090700010CFD_g, TRAES3BF090700030CFD_g, TRAES3BF090700040CFD_g, TRAES3BF090800020CFD_g, TRAES3BF090800050CFD_g, TRAES3BF090800060CFD_g, TRAES3BF090800070CFD_g, TRAES3BF090900030CFD_g, TRAES3BF090900040CFD_g, TRAES3BF090900050CFD_g, TRAES3BF090900060CFD_g, TRAES3BF091000020CFD_g, TRAES3BF091000040CFD_g, TRAES3BF091000060CFD_g, TRAES3BF091100050CFD_g, TRAES3BF091100140CFD_g, TRAES3BF091100180CFD_g, TRAES3BF091100210CFD_g, TRAES3BF091100230CFD_g,
TRAES3BF091100240CFD_g, TRAES3BF091100250CFD_g, TRAES3BF091200010CFD_TG, TRAES3BF091200020CFD_g, TRAES3BF091200060CFD_g, TRAES3BF091200080CFD_g, TRAES3BF091200090CFD_g, TRAES3BF091200140CFD_g, TRAES3BF091300090CFD_g, TRAES3BF091300110CFD_g, TRAES3BF091300130CFD_g, TRAES3BF091300140CFD_g, TRAES3BF091400040CFD_g, TRAES3BF091400070CFD_g, TRAES3BF091400080CFD_g, TRAES3BF091400180CFD_g, TRAES3BF091400210CFD_g, TRAES3BF091400220CFD_g, TRAES3BF091400250CFD_g, TRAES3BF091400260CFD_g, TRAES3BF091400270CFD_g, TRAES3BF091400290CFD_g, TRAES3BF091400300CFD_g, TRAES3BF091400340CFD_g, TRAES3BF091400350CFD_g
